Solute transport > primary active transport > V-type ATPase complex > peripheral V1 subcomplex
Zoysia japonica ssp. nagirizaki, MapMan bin assignment (PLAZA 5.0)

Identifier: 24.1.1.2
Parent bin: Solute transport > primary active transport > V-type ATPase complex
Child terms with annotated genes: Solute transport > primary active transport > V-type ATPase complex > peripheral V1 subcomplex > subunit A (3); Solute transport > primary active transport > V-type ATPase complex > peripheral V1 subcomplex > subunit B (3); Solute transport > primary active transport > V-type ATPase complex > peripheral V1 subcomplex > subunit C (3); Solute transport > primary active transport > V-type ATPase complex > peripheral V1 subcomplex > subunit D (3); Solute transport > primary active transport > V-type ATPase complex > peripheral V1 subcomplex > subunit E (5); Solute transport > primary active transport > V-type ATPase complex > peripheral V1 subcomplex > subunit F (2); Solute transport > primary active transport > V-type ATPase complex > peripheral V1 subcomplex > subunit G (2); Solute transport > primary active transport > V-type ATPase complex > peripheral V1 subcomplex > subunit H (2)

Solute transport > primary active transport > V-type ATPase complex > peripheral V1 subcomplex > subunit A (3):
Zjn_sc00037.1.g03400.1.sm.mkhc Zjn_sc00045.1.g02970.1.sm.mkhc Zjn_sc00068.1.g00250.1.sm.mkhc

Solute transport > primary active transport > V-type ATPase complex > peripheral V1 subcomplex > subunit B (3):
- Zjn_sc00008.1.g06840.1.am.mkhc
- Zjn_sc00008.1.g06850.1.sm.mkhc
- Zjn_sc01283.1.g00010.1.sm.mkhc

Solute transport > primary active transport > V-type ATPase complex > peripheral V1 subcomplex > subunit C (3):
Zjn_sc00012.1.g00230.1.sm.mkhc Zjn_sc00027.1.g00180.1.sm.mkhc Zjn_sc00077.1.g00620.1.am.mkhc

Solute transport > primary active transport > V-type ATPase complex > peripheral V1 subcomplex > subunit D (3):
Zjn_sc00023.1.g04380.1.sm.mkhc, Zjn_sc00004.1.g11560.1.sm.mk, Zjn_sc00063.1.g01100.1.sm.mk

Solute transport > primary active transport > V-type ATPase complex > peripheral V1 subcomplex > subunit E (5):
Zjn_sc00029.1.g00880.1.sm.mkhc, Zjn_sc00012.1.g07390.1.sm.mk, Zjn_sc00026.1.g00840.1.sm.mk, Zjn_sc00036.1.g00170.1.sm.mkhc, Zjn_sc00012.1.g07380.1.sm.mk

Solute transport > primary active transport > V-type ATPase complex > peripheral V1 subcomplex > subunit F (2):
- Zjn_sc00068.1.g03830.1.am.mkhc
- Zjn_sc00066.1.g00330.1.am.mkhc

Solute transport > primary active transport > V-type ATPase complex > peripheral V1 subcomplex > subunit G (2):
- Zjn_sc00023.1.g02230.1.am.mkhc
- Zjn_sc00030.1.g01320.1.am.mkhc

Solute transport > primary active transport > V-type ATPase complex > peripheral V1 subcomplex > subunit H (2):
- Zjn_sc00001.1.g07390.1.sm.mkhc
- Zjn_sc00008.1.g11830.1.am.mkhc
